# Glycerolipid metabolism - Sodalis praecaptivus
KEGG pathway sod00561
Organism: Sodalis praecaptivus (Prokaryotes > Bacteria > Enterobacteria > Sodalis)
Derived from the reference map by orthology, which does not show that the pathway is active here.
Class: Metabolism > Lipid metabolism

## Reactions
sn-Glycerol 3-phosphate => 1-Acyl-sn-glycerol 3-phosphate. sn-Glycerol 3-phosphate + Acyl-CoA <=> 1-Acyl-sn-glycerol 3-phosphate + CoA (R00851, EC 2.3.1.15). Catalysed by glycerol-3-phosphate O-acyltransferase: plsB (Sant_3877).
1-Acyl-sn-glycerol 3-phosphate => Phosphatidate. Phosphatidate + CoA <=> 1-Acyl-sn-glycerol 3-phosphate + Acyl-CoA (R02241, EC 2.3.1.51). Catalysed by 1-acyl-sn-glycerol-3-phosphate acyltransferase: plsC (Sant_3596).
Glycerol => sn-Glycerol 3-phosphate. ATP + Glycerol <=> ADP + sn-Glycerol 3-phosphate (R00847, EC 2.7.1.30). Catalysed by glycerol kinase: glpK (Sant_3975), Sant_P0104.
Acyl phosphate + sn-Glycerol 3-phosphate => 1-Acyl-sn-glycerol 3-phosphate. Acyl phosphate + sn-Glycerol 3-phosphate <=> 1-Acyl-sn-glycerol 3-phosphate + Orthophosphate (R12241, EC 2.3.1.275). Catalysed by acyl phosphate:glycerol-3-phosphate acyltransferase: ygiH (Sant_3623).
1,2-Diacyl-sn-glycerol => Phosphatidate. ATP + 1,2-Diacyl-sn-glycerol <=> ADP + Phosphatidate (R02240, EC 2.7.1.107). Catalysed by diacylglycerol kinase (ATP): dgkA (Sant_3561).
Digalactosyl-diacylglycerol => 1,2-Diacyl-3-beta-D-galactosyl-sn-glycerol. Digalactosyl-diacylglycerol + H2O <=> 1,2-Diacyl-3-beta-D-galactosyl-sn-glycerol + D-Galactose (R04470, EC 3.2.1.22). Catalysed by alpha-galactosidase: Sant_0721; alpha-galactosidase: Sant_1497.
Glycerol <=> Glycerone. Glycerol + NAD+ <=> Glycerone + NADH + H+ (R01034, EC 1.1.1.6). Catalysed by glycerol dehydrogenase: gldA (Sant_0520).
Glycerone => Glycerone phosphate. Phosphoenolpyruvate + Glycerone <=> Pyruvate + Glycerone phosphate (R01012, EC 2.7.1.121). Catalysed by phosphoenolpyruvate---glycerone phosphotransferase subunit DhaK: Sant_0062, Sant_2238, Sant_2371; phosphoenolpyruvate---glycerone phosphotransferase subunit DhaL: Sant_0063, Sant_2372.
D-Glyceraldehyde <=> D-Glycerate. D-Glyceraldehyde + NAD+ + H2O <=> D-Glycerate + NADH + H+ (R01752, EC 1.2.1.3). Catalysed by aldehyde dehydrogenase (NAD+): Sant_0684, Sant_P0356.
D-Glycerate => 2-Phospho-D-glycerate. D-Glycerate + ATP <=> 2-Phospho-D-glycerate + ADP (R08572, EC 2.7.1.165). Catalysed by glycerate 2-kinase: Sant_1955, garK (Sant_3267).
Glycerol <=> D-Glyceraldehyde. Glycerol + NADP+ <=> D-Glyceraldehyde + NADPH + H+ (R01041, EC 1.1.1.2). Catalysed by alcohol dehydrogenase (NADP+): Sant_0545.
Acyl-[acyl-carrier protein] => Acyl phosphate. Acyl-[acyl-carrier protein] + Orthophosphate <=> Acyl phosphate + Acyl-carrier protein (R12240, EC 2.3.1.274). Catalysed by phosphate acyltransferase: plsX (Sant_2481).

## Compounds on the reference map, across all species
UDP-glucose; Acyl-CoA; sn-Glycerol 3-phosphate; D-Glucose 1-phosphate; Glycerone phosphate; Glycerol; Fatty acid; Acyl-[acyl-carrier protein]; Glycerone; 3-Phospho-D-glycerate; D-Glycerate; Phosphatidate; Triacylglycerol; D-Glyceraldehyde; 2-Phospho-D-glycerate; 1,2-Diacyl-sn-glycerol; 1-Acyl-sn-glycerol 3-phosphate; 3-Hydroxypropanal; 1-Acylglycerol; Acyl phosphate; Propane-1,3-diol; 1,2-Diacyl-3-beta-D-galactosyl-sn-glycerol; 3-D-Glucosyl-1,2-diacylglycerol; 2-Acyl-3-O-(beta-D-galactosyl)-sn-glycerol; 1,2-Diacyl-3-[3-(alpha-D-N-acetylneuraminyl)-beta-D-galactosyl]-sn-glycerol; 3-beta-D-Galactosyl-sn-glycerol; Digalactosyl-diacylglycerol; Acyl1-monogalactosyl-diacylglycerol; Diglucosyldiacylglycerol; Glycerophosphoglycoglycerolipid; Lipoteichoic acid; 1,2-Diacyl-3-alpha-D-glucosyl-sn-glycerol; alpha-Kojibiosyldiacylglycerol; UDP-6-sulfoquinovose; Sulfoquinovosyldiacylglycerol; Glycerophosphoglycoglycerolipid; Lipoteichoic acid; 1,2-Diacyl-3-O-[beta-D-galactosyl-(1->6)-beta-D-galactosyl]-sn-glycerol

## Related pathways
Glycolysis / Gluconeogenesis; Fatty acid degradation; Glycerophospholipid metabolism
